Gut microbiome atlas model msp_0917: Glycerophospholipid metabolism
Organism: unclassified Clostridiales 5 (metagenomic species pangenome msp_0917)
19 reactions.
The model file names no subsystems; reactions are grouped by the subsystem or pathway that their identifiers have in BiGG, VMH, KEGG or MetaCyc, so a group may be only a fragment of its pathway.

- H2O + Glycerophosphocholine -> Glycerol-3-phosphate + Choline in the cytosol. sn-Glycero-3-phosphocholine glycerophosphohydrolase (EC 3.1.4.2, 3.1.4.46), no gene assigned.
- FAD + Glycerol-3-phosphate <-> Glycerone-phosphate + FADH2 in the cytosol. sn-Glycerol-3-phosphate:(acceptor) 2-oxidoreductase (EC 1.1.99.5), no gene assigned.
- NADH + H+ + Glycerone-phosphate -> NAD + Glycerol-3-phosphate in the cytosol. sn-Glycerol-3-phosphate:NAD+ 2-oxidoreductase (EC 1.1.1.8, 1.1.1.94, 1.1.1.261), no gene assigned.
- CTP + Glycerol-3-phosphate <-> PPi + CDPglycerol in the cytosol. CTP:sn-glycerol-3-phosphate cytidylyltransferase (EC 2.7.7.39), no gene assigned.
- Glycerol-3-phosphate + CDP-diacylglycerol -> CMP + Phosphatidylglycerophosphate in the cytosol. CDPdiacylglycerol:sn-glycerol-3-phosphate 3-phosphatidyltransferase (EC 2.7.8.5), no gene assigned.
- H2O + Phosphatidylglycerophosphate -> Phosphate + H+ + Phosphatidylglycerol in the cytosol. Phosphatidylglycerophosphate phosphohydrolase (EC 3.1.3.27), no gene assigned.
- CDP-diacylglycerol + Phosphatidylglycerol -> CMP + Cardiolipin in the cytosol. rxn06081 (EC 2.7.8.-), no gene assigned.
- 2 Phosphatidylglycerol <-> Glycerol + Cardiolipin in the cytosol. cardiolipin synthase (EC 2.7.8.-), no gene assigned.
- NADPH + H+ + Glycerone-phosphate -> NADP + Glycerol-3-phosphate in the cytosol. sn-Glycerol-3-phosphate:NADP+ 2-oxidoreductase (EC 1.1.1.261, 1.1.1.94), no gene assigned.
- ATP + Choline -> ADP + Phosphocholine in the cytosol. ATP:choline phosphotransferase (EC 2.7.1.32), no gene assigned.
- H2O + Glycerophosphoethanolamine -> Glycerol-3-phosphate + Aminoethanol in the cytosol. sn-Glycero-3-phosphoethanolamine glycerophosphohydrolase (EC 3.1.4.2, 3.1.4.46), no gene assigned.
- ATP + Aminoethanol -> ADP + Phosphoethanolamine in the cytosol. ATP:ethanolamine O-phosphotransferase (EC 2.7.1.82), no gene assigned.
- H2O + Lecithin -> Choline + 1,2-diacyl-sn-glycerol 3-phosphate in the cytosol. Phosphatidylcholine phosphatidohydrolase (EC 3.1.4.4), no gene assigned.
- CTP + 1,2-diacyl-sn-glycerol 3-phosphate <-> PPi + CDP-diacylglycerol in the cytosol. CTP:phosphatidate cytidyltransferase (EC 2.7.7.41), no gene assigned.
- H2O + H+ + Phosphatidylethanolamine -> Aminoethanol + 1,2-diacyl-sn-glycerol 3-phosphate in the cytosol. Phosphatidylethanolamine phosphatidohydrolase (EC 3.1.4.4), no gene assigned.
- NADPH + H+ + Acylglycerone phosphate -> NADP + 1-Acyl-sn-glycerol 3-phosphate in the cytosol. rxn06233 (EC 1.1.1.101), no gene assigned.
- S-Adenosyl-homocysteine + H+ + Lecithin -> S-Adenosyl-L-methionine + Phosphatidyl-N-dimethylethanolamine in the cytosol. S-Adenosyl-L-methionine:phosphatidyl-N-methylethanolamine (EC 2.1.1.71), no gene assigned.
- S-Adenosyl-L-methionine + Phosphatidylethanolamine -> S-Adenosyl-homocysteine + H+ + Phosphatidyl-N-methylethanolamine in the cytosol. S-Adenosyl-L-methionine:phosphatidylethanolamine N-methyltransferase (EC 2.1.1.17), no gene assigned.
- S-Adenosyl-L-methionine + Phosphatidyl-N-methylethanolamine <-> S-Adenosyl-homocysteine + Phosphatidyl-N-dimethylethanolamine in the cytosol. S-Adenosyl-L-methionine:phosphatidyl-N-methylethanolamine (EC 2.1.1.71), no gene assigned.